Ribosome - Pectobacterium cacticida
KEGG pathway pcac03010
Organism: Pectobacterium cacticida (Prokaryotes > Bacteria > Enterobacteria > Pectobacterium)
Genes are placed on KEGG's reference pathway by orthology. The organism may not use every step.
Class: Genetic Information Processing > Translation

## Genes
* rpsA (OI450_07535): 30S ribosomal protein S1 [K02945]
* rpsB (OI450_04115): 30S ribosomal protein S2 [K02967]
* rpsC (OI450_01520): 30S ribosomal protein S3 [K02982]
* rpsD (OI450_01610): 30S ribosomal protein S4 [K02986]
* rpsE (OI450_01575): 30S ribosomal protein S5 [K02988]
* rpsF (OI450_14020): 30S ribosomal protein S6 [K02990]
* rpsG (OI450_01460): 30S ribosomal protein S7 [K02992]
* rpsH (OI450_01560): 30S ribosomal protein S8 [K02994]
* rpsI (OI450_01305): 30S ribosomal protein S9 [K02996]
* rpsJ (OI450_01485): 30S ribosomal protein S10 [K02946]
* rpsK (OI450_01605): 30S ribosomal protein S11 [K02948]
* rpsL (OI450_01455): 30S ribosomal protein S12 [K02950]
* rpsM (OI450_01600): 30S ribosomal protein S13 [K02952]
* rpsN (OI450_01555): 30S ribosomal protein S14 [K02954]
* rpsO (OI450_03355): 30S ribosomal protein S15 [K02956]
* rpsP (OI450_05270): 30S ribosomal protein S16 [K02959]
* rpsQ (OI450_01535): 30S ribosomal protein S17 [K02961]
* rpsR (OI450_14010): 30S ribosomal protein S18 [K02963]
* rpsS (OI450_01510): 30S ribosomal protein S19 [K02965]
* rpsT (OI450_15275): 30S ribosomal protein S20 [K02968]
* rpsU (OI450_03220): 30S ribosomal protein S21 [K02970]
* rplA (OI450_16755): 50S ribosomal protein L1 [K02863]
* rplB (OI450_01505): 50S ribosomal protein L2 [K02886]
* rplC (OI450_01490): 50S ribosomal protein L3 [K02906]
* rplD (OI450_01495): 50S ribosomal protein L4 [K02926]
* rplE (OI450_01550): 50S ribosomal protein L5 [K02931]
* rplF (OI450_01565): 50S ribosomal protein L6 [K02933]
* rplL (OI450_16745): 50S ribosomal protein L7/L12 [K02935]
* rplI (OI450_14005): 50S ribosomal protein L9 [K02939]
* rplJ (OI450_16750): 50S ribosomal protein L10 [K02864]
* rplK (OI450_16760): 50S ribosomal protein L11 [K02867]
* rplM (OI450_01300): 50S ribosomal protein L13 [K02871]
* rplN (OI450_01540): 50S ribosomal protein L14 [K02874]
* rplO (OI450_01585): 50S ribosomal protein L15 [K02876]
* rplP (OI450_01525): 50S ribosomal protein L16 [K02878]
* rplQ (OI450_01620): 50S ribosomal protein L17 [K02879]
* rplR (OI450_01570): 50S ribosomal protein L18 [K02881]
* rplS (OI450_05285): 50S ribosomal protein L19 [K02884]
* rplT (OI450_10145): 50S ribosomal protein L20 [K02887]
* rplU (OI450_03260): 50S ribosomal protein L21 [K02888]
* rplV (OI450_01515): 50S ribosomal protein L22 [K02890]
* rplW (OI450_01500): 50S ribosomal protein L23 [K02892]
* rplX (OI450_01545): 50S ribosomal protein L24 [K02895]
* rplY (OI450_07120): 50S ribosomal protein L25 [K02897]
* rpmA (OI450_03265): 50S ribosomal protein L27 [K02899]
* rpmB (OI450_17240): 50S ribosomal protein L28 [K02902]
* rpmC (OI450_01530): 50S ribosomal protein L29 [K02904]
* rpmD (OI450_01580): 50S ribosomal protein L30 [K02907]
* rpmE (OI450_00585): 50S ribosomal protein L31 [K02909]
* OI450_04685: type B 50S ribosomal protein L31 [K02909]
* rpmF (OI450_08050): 50S ribosomal protein L32 [K02911]
* rpmG (OI450_17245): 50S ribosomal protein L33 [K02913]
* rpmH (OI450_18680): 50S ribosomal protein L34 [K02914]
* rpmI (OI450_10150): 50S ribosomal protein L35 [K02916]
* rpmJ (OI450_01595): 50S ribosomal protein L36 [K02919]
* ykgO (OI450_04680): type B 50S ribosomal protein L36 [K02919]
